Molybdopterin biosynthesis in Taphrina deformans PYCC 5710

Class: Cofactor biosynthesis. Proteins placed by automatic annotation (unreviewed entries).

Member: molybdopterin molybdotransferase (EC 2.10.1.1); molybdopterin adenylyltransferase (EC 2.7.7.75). Genes: TAPDE_004252 (R4XDK0)
  adenylyl-molybdopterin + molybdate = Mo-molybdopterin + AMP + H(+) [RHEA:35047]
  molybdopterin + ATP + H(+) = adenylyl-molybdopterin + diphosphate [RHEA:31331]
Member: cyclic pyranopterin monophosphate synthase (EC 4.6.1.17); GTP 3',8-cyclase (EC 4.1.99.22). Genes: TAPDE_005557 (R4XGQ7)
  (8S)-3',8-cyclo-7,8-dihydroguanosine 5'-triphosphate = cyclic pyranopterin phosphate + diphosphate [RHEA:49580]
  GTP + AH2 + S-adenosyl-L-methionine = (8S)-3',8-cyclo-7,8-dihydroguanosine 5'-triphosphate + 5'-deoxyadenosine + L-methionine + A + H(+) [RHEA:49576]
